# beta-Alanine metabolism - Methylobacterium nodulans
KEGG pathway mno00410
Organism: Methylobacterium nodulans (Prokaryotes > Bacteria > Alphaproteobacteria > Methylobacterium)
Derived from the reference map by orthology, which does not show that the pathway is active here.
Class: Metabolism > Metabolism of other amino acids

[Reactions]
Propanoyl-CoA <=> Propenoyl-CoA. Electron-transferring flavoprotein + Propanoyl-CoA <=> Reduced electron-transferring flavoprotein + Propenoyl-CoA (R04432, EC 1.3.8.1). Catalysed by butyryl-CoA dehydrogenase: Mnod_3635.
Propenoyl-CoA <=> 3-Hydroxypropionyl-CoA. 3-Hydroxypropionyl-CoA <=> Propenoyl-CoA + H2O (R03045, EC 4.2.1.17). Catalysed by enoyl-CoA hydratase: Mnod_0153; 3-hydroxyacyl-CoA dehydrogenase / enoyl-CoA hydratase / 3-hydroxybutyryl-CoA epimerase: Mnod_5242.
3-Oxopropanoate => Acetyl-CoA. 3-Oxopropanoate + CoA + NAD+ <=> Acetyl-CoA + CO2 + NADH + H+ (R00705, EC 1.2.1.18, 1.2.1.27). Catalysed by malonate-semialdehyde dehydrogenase (acetylating) / methylmalonate-semialdehyde dehydrogenase: Mnod_2521, Mnod_2175.
3-Oxopropanoate => Acetyl-CoA. 3-Oxopropanoate + CoA + NADP+ <=> Acetyl-CoA + CO2 + NADPH + H+ (R00706, EC 1.2.1.18). Catalysed by malonate-semialdehyde dehydrogenase (acetylating) / methylmalonate-semialdehyde dehydrogenase: Mnod_2521, Mnod_2175.
3-Oxopropanoate <=> beta-Alanine. L-Alanine + 3-Oxopropanoate <=> Pyruvate + beta-Alanine (R00907, EC 2.6.1.18). Catalysed by beta-alanine--pyruvate transaminase: Mnod_3410, Mnod_4458.
beta-Alanine => Pantothenate. ATP + (R)-Pantoate + beta-Alanine <=> AMP + Diphosphate + Pantothenate (R02473, EC 6.3.2.1). Catalysed by pantoate--beta-alanine ligase: Mnod_1014.
L-Aspartate => beta-Alanine. L-Aspartate <=> beta-Alanine + CO2 (R00489, EC 4.1.1.11). Catalysed by aspartate 1-decarboxylase: Mnod_5641.
Malonyl-CoA => Acetyl-CoA. Malonyl-CoA <=> Acetyl-CoA + CO2 (R00233, EC 4.1.1.9). Catalysed by malonyl-CoA decarboxylase: Mnod_7252.
5,6-Dihydrouracil <=> 3-Ureidopropionate. 5,6-Dihydrouracil + H2O <=> 3-Ureidopropionate (R02269, EC 3.5.2.2). Catalysed by dihydropyrimidinase: Mnod_7926, Mnod_7944.
3-Ureidopropionate <=> beta-Alanine. 3-Ureidopropionate + H2O <=> beta-Alanine + CO2 + Ammonia (R00905, EC 3.5.1.6). Catalysed by beta-ureidopropionase / N-carbamoyl-L-amino-acid hydrolase: Mnod_3711, Mnod_6086, Mnod_7813.
3-Aminopropanal => beta-Alanine. 3-Aminopropanal + NAD+ + H2O <=> beta-Alanine + NADH + H+ (R00904, EC 1.2.1.3). Catalysed by aldehyde dehydrogenase (NAD+): Mnod_2908, Mnod_5499.
4-Aminobutyraldehyde => 4-Aminobutanoate. 4-Aminobutyraldehyde + NAD+ + H2O <=> 4-Aminobutanoate + NADH + H+ (R02549, EC 1.2.1.3). Catalysed by aldehyde dehydrogenase (NAD+): Mnod_2908, Mnod_5499.
